Organism: Zymoseptoria brevis. Proteins placed by automatic annotation (unreviewed entries).

Sub-pathway: UMP from uridine
Step 1 of 1: uridine/cytidine kinase (EC 2.7.1.48). Genes: TI39_contig47g00015 (A0A0F4GZR8)
  cytidine + ATP = CMP + ADP + H(+) [RHEA:24674]
  uridine + ATP = UMP + ADP + H(+) [RHEA:16825]

Pathway: UMP biosynthesis via salvage pathway (pyrimidine metabolism) in Zymoseptoria brevis.
